A KEGG organism pathway
Organism: Polynucleobacter paludilacus (Prokaryotes > Bacteria > Betaproteobacteria > Polynucleobacter)
The steps and any description are KEGG's general ones. This genome's genes are matched to them by orthology.

## Genes
  mfd (AOC06_04630): transcription-repair coupling factor [K03723; EC 5.6.2.4]
  uvrA (AOC06_07900): excinuclease ABC subunit UvrA [K03701]
  uvrB (AOC06_02805): excinuclease ABC subunit UvrB [K03702]
  uvrC (AOC06_06265): excinuclease ABC subunit UvrC [K03703]
  AOC06_07075: exodeoxyribonuclease V subunit gamma [K03657; EC 5.6.2.4]
  polA (AOC06_07055): DNA polymerase I [K02335; EC 2.7.7.7]
  ligA (AOC06_02970): NAD-dependent DNA ligase LigA [K01972; EC 6.5.1.2]

This pathway is Nucleotide excision repair - Polynucleobacter paludilacus.
KEGG pathway ppal03420
Class: Genetic Information Processing > Replication and repair

Nucleotide excision repair (NER) is a mechanism to recognize and repair bulky DNA damage caused by compounds, environmental carcinogens, and exposure to UV-light. In humans hereditary defects in the NER pathway are linked to at least three diseases: xeroderma pigmentosum (XP), Cockayne syndrome (CS), and trichothiodystrophy (TTD). The repair of damaged DNA involves at least 30 polypeptides within two different sub-pathways of NER known as transcription-coupled repair (TCR-NER) and global genome repair (GGR-NER). TCR refers to the expedited repair of lesions located in the actively transcribed strand of genes by RNA polymerase II (RNAP II). In GGR-NER the first step of damage recognition involves XPC-hHR23B complex together with XPE complex (in prokaryotes, uvrAB complex). The following steps of GGR-NER and TCR-NER are similar.
